Organism: Oryza brachyantha
Source: MapMan bin assignment (PLAZA 5.0)

Microtubular network (104):
LOC102706697, OB11G24120, LOC102702157, LOC102706842, OB07G22220, OB01G20210, LOC102720311, OB09G23110, LOC102718656, OB09G11380, OB02G10210, LOC102721873, LOC102709927, OB05G34160, LOC102711540, LOC102711384, LOC102710767, LOC102717992, OB11G23300, LOC102714793, OB04G22830, LOC102722751, OB05G11570, OB04G28990, LOC102704415,
LOC102705253, OB11G26820, LOC102715059, OB05G13580, LOC102710062, OB09G18610, LOC102709755, OB05G26790, LOC102709140, OB03G46340, LOC102702111, OB03G14180, OB05G23480, OB12G24230, LOC102720259, LOC102721836, LOC102711225, LOC102704880, LOC102699365, LOC102717091, OB07G14070, OB03G33200, LOC102703567, OB06G10130, LOC102711479,
OB04G33900, LOC102700440, OB03G11080, LOC102716898, OB02G25010, LOC102715397, LOC102699585, LOC102714580, LOC102718045, LOC102709470, OB06G17000, OB09G15870, LOC102706349, OB02G16980, OB12G25720, LOC102708787, LOC102707991, OB04G33890, OB03G44450, OB07G21460, LOC102719043, OB09G23910, LOC102719929, OB09G17200, OB04G35750,
OB03G18940, LOC102717568, LOC102711370, LOC102722757, OB04G16600, OB11G22930, OB02G41240, LOC102700989, LOC102700312, LOC102722737, LOC102716271, LOC102716170, LOC102711596, LOC102699958, OB04G29550, OB01G19190, LOC102716115, LOC102713379, OB04G20400, OB03G39650, LOC102704582, LOC102713943, LOC102717781, OB01G31530, OB08G30330,
OB03G39440, LOC102714860, LOC102701497, LOC102713992

Microfilament network (112):
LOC102699740, LOC102699788, LOC102699797, LOC102700118, LOC102700226, LOC102700599, LOC102701014, LOC102701250, LOC102702120, LOC102702490, LOC102703167, LOC102703343, LOC102703474, LOC102704235, LOC102704369, LOC102704650, LOC102704928, LOC102705152, LOC102705784, LOC102705919, LOC102707450, LOC102707502, LOC102707596, LOC102708400, LOC102708840,
LOC102709104, LOC102709147, LOC102709695, LOC102710346, LOC102710684, LOC102710770, LOC102710846, LOC102711319, LOC102711476, LOC102712619, LOC102713716, LOC102713760, LOC102714866, LOC102715239, LOC102715514, LOC102715743, LOC102715746, LOC102716088, LOC102716161, LOC102716201, LOC102716292, LOC102716746, LOC102717474, LOC102717494, LOC102717711,
LOC102718712, LOC102718928, LOC102719116, LOC102719367, LOC102719408, LOC102719460, LOC102719937, LOC102720031, LOC102720154, LOC102720235, LOC102720360, LOC102721017, LOC102721152, LOC102721580, LOC102722051, LOC102722739, LOC121054450, OB0078G10010, OB01G15750, OB01G27230, OB01G43230, OB01G49150, OB02G42590, OB03G14610, OB03G14860,
OB03G17800, OB03G24000, OB03G38490, OB03G41080, OB03G44450, OB03G46030, OB04G10100, OB04G14040, OB04G22370, OB04G28220, OB04G31220, OB04G31230, OB05G10350, OB05G10980, OB05G14380, OB05G25810, OB05G28040, OB05G31630, OB07G20490, OB07G23630, OB07G24460, OB07G26200, OB07G26500, OB07G29600, OB07G32970,
OB08G16940, OB08G18150, OB08G18570, OB09G23190, OB10G10750, OB10G15390, OB10G21080, OB10G23170, OB11G14590, OB11G23050, OB12G11160, OB12G24910

Actin and tubulin folding (24):
- LOC102700470 (ADP-ribosylation factor-like protein 2)
- LOC102703726 (probable prefoldin subunit 2)
- LOC102704157 (T-complex protein 1 subunit gamma)
- LOC102707658 (T-complex protein 1 subunit beta)
- LOC102708961 (prefoldin subunit 6)
- LOC102709808 (T-complex protein 1 subunit gamma-like)
- LOC102710973 (tubulin-folding cofactor B)
- LOC102711154 (tubulin-folding cofactor E)
- LOC102713265 (T-complex protein 1 subunit alpha)
- LOC102714737 (T-complex protein 1 subunit beta-like)
- LOC102715939 (T-complex protein 1 subunit zeta 1)
- LOC102717870 (tubulin-folding cofactor A)
- LOC102718094 (T-complex protein 1 subunit eta)
- LOC102718532 (T-complex protein 1 subunit theta)
- LOC102718916 (probable prefoldin subunit 4)
- LOC102720383 (probable prefoldin subunit 2)
- LOC102720949 (T-complex protein 1 subunit delta)
- LOC102721323 (probable prefoldin subunit 3)
- LOC102722021 (T-complex protein 1 subunit epsilon)
- OB02G24190
- OB02G28130
- OB05G18880
- OB10G21050
- OB10G22380

Nuclear dynamics (18):
- OB08G26320
- OB02G36980
- OB05G17450
- LOC102716032 (protein KAKU4)
- OB01G31230
- OB09G20720
- LOC102709644 (nuclear envelope-associated protein 2-like)
- OB01G20770
- LOC102710923 (protein CROWDED NUCLEI 4)
- OB02G15110
- OB08G19760
- OB05G18760
- LOC102719244 (nuclear envelope-associated protein 3-like)
- LOC102710248 (protein SINE1-like)
- LOC102718643 (uncharacterized LOC102718643)
- LOC102713962 (SUN domain-containing protein 4)
- OB12G26170
- LOC102704934 (WPP domain-interacting tail-anchored protein 1-like)

Plastid movement (10):
- OB01G37650
- LOC102712974 (protein WEAK CHLOROPLAST MOVEMENT UNDER BLUE LIGHT 1-like)
- OB01G36470
- LOC102717571 (protein CHUP1, chloroplastic-like)
- OB10G24270
- LOC102702022 (protein CHUP1, chloroplastic-like)
- LOC102714844 (protein WEAK CHLOROPLAST MOVEMENT UNDER BLUE LIGHT 1-like)
- LOC102704039 (J domain-containing protein required for chloroplast accumulation response 1)
- LOC102719042 (protein PLASTID MOVEMENT IMPAIRED 1)
- OB06G17000

Membrane-cell wall interface (1):
LOC102705143

Endoplasmic membrane interface (11):
- LOC102699797 (protein NETWORKED 3A-like)
- LOC102706473 (vesicle-associated protein 2-2-like)
- LOC102714534 (vesicle-associated protein 2-1)
- LOC102715200 (vesicle-associated protein 1-3-like)
- LOC102715961 (vesicle-associated protein 1-2-like)
- LOC102719236 (vesicle-associated protein 1-2)
- LOC102721806 (vesicle-associated protein 1-3-like)
- LOC102723001 (vesicle-associated protein 2-2-like)
- OB02G33030
- OB04G26950
- OB08G13510

MapMan bin: Cytoskeleton organisation
Identifier: 20
Child terms with annotated genes: Cytoskeleton organisation > microtubular network (104); Cytoskeleton organisation > microfilament network (112); Cytoskeleton organisation > actin and tubulin folding (24); Cytoskeleton organisation > nuclear dynamics (18); Cytoskeleton organisation > plastid movement (10); Cytoskeleton organisation > cytoskeleton-plasma membrane-cell wall interface (1); Cytoskeleton organisation > endoplasmic reticulum-cytoskeleton-plasma membrane interface (11)
